Lipoprotein biosynthesis (diacylglyceryl transfer) in Pseudodesulfovibrio aespoeensis Aspo-2

Class: Protein modification. Proteins placed by automatic annotation (unreviewed entries).

Member: phosphatidylglycerol--prolipoprotein diacylglyceryl transferase (EC 2.5.1.145). Genes: lgt (Daes_0917, E6VS01)
  L-cysteinyl-[prolipoprotein] + a 1,2-diacyl-sn-glycero-3-phospho-(1'-sn-glycerol) = an S-1,2-diacyl-sn-glyceryl-L-cysteinyl-[prolipoprotein] + sn-glycerol 1-phosphate + H(+) [RHEA:56712]
